FAD biosynthesis in Nocardioides agri

Class: Cofactor biosynthesis. Proteins placed by automatic annotation (unreviewed entries).

Sub-pathway: FAD from FMN
Step 1 of 1: FAD synthase (EC 2.7.7.2); riboflavin kinase (EC 2.7.1.26). Genes: GON03_03510 (A0A6L6XRK0)
  FMN + ATP + H(+) = FAD + diphosphate [RHEA:17237]
  riboflavin + ATP = FMN + ADP + H(+) [RHEA:14357]
